Malonyl-CoA biosynthesis in Pedobacter psychrophilus

Class: Lipid metabolism. Proteins placed by automatic annotation (unreviewed entries).

Sub-pathway: malonyl-CoA from acetyl-CoA
Step 1 of 1: biotin carboxylase (EC 6.3.4.14). Genes: A5893_12375 (A0A179DD49)
  N(6)-biotinyl-L-lysyl-[protein] + hydrogencarbonate + ATP = N(6)-carboxybiotinyl-L-lysyl-[protein] + ADP + phosphate + H(+) [RHEA:13501]
Step 1 of 1: acetyl-CoA carboxytransferase (EC 2.1.3.15). Genes: accA (A5893_10470, A0A179DDP4), accD (A5893_08770, A0A179DF41)
  N(6)-carboxybiotinyl-L-lysyl-[protein] + acetyl-CoA = N(6)-biotinyl-L-lysyl-[protein] + malonyl-CoA [RHEA:54728]

Not placed at a step:
Other members. Genes: A5893_06580 (A0A179DI89)
